Organism: Homo sapiens

Components:
ZNF136 (Zinc finger protein 136, UniProt P52737)
LOXL1 (Lysyl oxidase homolog 1, UniProt Q08397)
EFEMP1 (EGF-containing fibulin-like extracellular matrix protein 1, UniProt Q12805)
LTBP1 (Latent-transforming growth factor beta-binding protein 1, UniProt Q14766)
ZNF628 (Zinc finger protein 628, UniProt Q5EBL2)
ZNF358 (Zinc finger protein 358, UniProt Q9NW07)

hu.MAP: huMAP3_10698.1
Evidence: machine learning method evidence used in automatic assertion (ECO:0008004)

Complex: Predicted complex EFEMP1-LOXL1-LTBP1-ZNF136 and others
Complex Portal accession: CPX-13666